Pathway: Protein processing in endoplasmic reticulum - Naegleria gruberi
KEGG pathway ngr04141
Organism: Naegleria gruberi (Eukaryotes > Protists > Heterolobosea > Tetramitia)
Projected from a reference pathway through KEGG orthologs, so not all of it need apply to this organism.
Class: Genetic Information Processing > Folding, sorting and degradation

The endoplasmic reticulum (ER) is a subcellular organelle where proteins are folded with the help of lumenal chaperones. Newly synthesized peptides enter the ER via the sec61 pore and are glycosylated. Correctly folded proteins are packaged into transport vesicles that shuttle them to the Golgi complex. Misfolded proteins are retained within the ER lumen in complex with molecular chaperones. Proteins that are terminally misfolded bind to BiP and are directed toward degradation through the proteasome in a process called ER-associated degradation (ERAD). Accumulation of misfolded proteins in the ER causes ER stress and activates a signaling pathway called the unfolded protein response (UPR). In certain severe situations, however, the protective mechanisms activated by the UPR are not sufficient to restore normal ER function and cells die by apoptosis.

## Interactions and regulation (reference wiring, genes placed by orthology)
* Key: -> activation, -| inhibition, => induced expression, =| repressed expression, --- binding, -+- dissociation, ..> indirect effect, -/- lost interaction, ... state change.
* NAEGRDRAFT_35757 [SEC13]/NAEGRDRAFT_59949 [SEC31] --- NAEGRDRAFT_81780 [SEC23]/NAEGRDRAFT_68651 [SEC24]/NAEGRDRAFT_79609 [SEC24]; NAEGRDRAFT_33015 [SAR1]/NAEGRDRAFT_76965 [SAR1]/NAEGRDRAFT_79695 [SAR1]
* NAEGRDRAFT_29146 [ERO1L] -> NAEGRDRAFT_57827 [PDIA1] group (NAEGRDRAFT_57827 [PDIA1], NAEGRDRAFT_29572 [PDIA6], NAEGRDRAFT_80462 [PDIA6], NAEGRDRAFT_73382 [TXNDC5])
* NAEGRDRAFT_74214 [BCAP31] --- the complex of AM23/NAEGRDRAFT_78296 [SSR1]/NAEGRDRAFT_74677 [SSR3] + NAEGRDRAFT_82968 [SEC61A]
* NAEGRDRAFT_77887 [NPLOC4] --- NAEGRDRAFT_56867 [UFD1]

## Genes
* NAEGRDRAFT_82968: sec61-like protein [K10956]
* NAEGRDRAFT_78171: ribophorin I [K12666]
* NAEGRDRAFT_78192: dolichyl-diphosphooligosaccharide protein glycosyltransferase [K12667]
* NAEGRDRAFT_67330: hypothetical protein [K12668]
* NAEGRDRAFT_80524: dolichyl-diphosphooligosaccharide-protein glycosyltransferase [K12670]
* NAEGRDRAFT_82281: hypothetical protein [K07151; EC 2.4.99.18]
* NAEGRDRAFT_72774: hypothetical protein [K26501]
* NAEGRDRAFT_72210: hypothetical protein [K28202]
* NAEGRDRAFT_57460: hypothetical protein [K01228; EC 3.2.1.106]
* NAEGRDRAFT_79164: glycosyl hydrolase family protein [K01228; EC 3.2.1.106]
* NAEGRDRAFT_30761: hypothetical protein [K09490; EC 5.6.1.10]
* NAEGRDRAFT_71097: hypothetical protein [K09490; EC 5.6.1.10]
* NAEGRDRAFT_83071: heat shock protein 70 [K09490; EC 5.6.1.10]
* NAEGRDRAFT_83309: hypothetical protein [K09490; EC 5.6.1.10]
* NAEGRDRAFT_82177: DnaJ heat shock family protein [K09517]
* NAEGRDRAFT_78697: HSP70 family protein [K09523]
* NAEGRDRAFT_77922: heat shock protein 90 [K09487]
* NAEGRDRAFT_83164: hypothetical protein [K05546; EC 3.2.1.207]
* NAEGRDRAFT_71661: hypothetical protein [K08288]
* NAEGRDRAFT_70209: hypothetical protein [K08054]
* NAEGRDRAFT_60237: hypothetical protein [K08057]
* NAEGRDRAFT_30575: hypothetical protein [K01230; EC 3.2.1.113]
* NAEGRDRAFT_33949: hypothetical protein [K01230; EC 3.2.1.113]
* NAEGRDRAFT_78305: alpha 1,2 mannosidase [K01230; EC 3.2.1.113]
* NAEGRDRAFT_58781: lectin [K10080]
* NAEGRDRAFT_33015: ARF/SAR family small GTPase [K07953; EC 3.6.5.-]
* NAEGRDRAFT_76965: ARF/SAR family small GTPase [K07953; EC 3.6.5.-]
* NAEGRDRAFT_79695: ARF/SAR family small GTPase [K07953; EC 3.6.5.-]
* NAEGRDRAFT_35757: sec13 protein [K14004]
* NAEGRDRAFT_59949: hypothetical protein [K14005]
* NAEGRDRAFT_81780: Sec23 protein [K14006]
* NAEGRDRAFT_68651: SEC24-related protein [K14007]
* NAEGRDRAFT_79609: hypothetical protein [K14007]
* NAEGRDRAFT_79594: UDP-glucose-glycoprotein glucosyltransferase [K11718; EC 2.4.1.-]
* NAEGRDRAFT_67921: hypothetical protein [K10085]
* NAEGRDRAFT_57827: disulfide isomerase family protein [K09580; EC 5.3.4.1]
* NAEGRDRAFT_29572: hypothetical protein [K09584; EC 5.3.4.1]
* NAEGRDRAFT_80462: disulfide isomerase [K09584; EC 5.3.4.1]
* NAEGRDRAFT_73382: hypothetical protein [K13984; EC 5.3.4.1]
* NAEGRDRAFT_29146: hypothetical protein [K10950; EC 1.8.4.-]
* NAEGRDRAFT_52864: hypothetical protein [K10088]
* NAEGRDRAFT_78296: translocon-associated protein, alpha subunit [K13249]
* AM23 (NAEGRDRAFT_80788): hypothetical protein [K13250]
* NAEGRDRAFT_74677: hypothetical protein [K13251]
* NAEGRDRAFT_74214: hypothetical protein [K14009]
* NAEGRDRAFT_33077: hypothetical protein [K13989]
* NAEGRDRAFT_3789: hypothetical protein [K13989]
* NAEGRDRAFT_81283: hypothetical protein [K14012]
* NAEGRDRAFT_77887: NPL4 family protein [K14015]
* NAEGRDRAFT_56867: ubiquitin fusion degradation protein domain-containing protein [K14016]
* NAEGRDRAFT_44741: hypothetical protein [K03283]
* NAEGRDRAFT_48082: hypothetical protein [K03283]
* NAEGRDRAFT_53792: hypothetical protein [K03283]
* NAEGRDRAFT_56405: hypothetical protein [K03283]
* NAEGRDRAFT_70803: hypothetical protein [K03283]
* NAEGRDRAFT_71748: hypothetical protein [K03283]
* NAEGRDRAFT_73187: hypothetical protein [K03283]
* NAEGRDRAFT_73252: hypothetical protein [K03283]
* NAEGRDRAFT_74325: hypothetical protein [K03283]
* NAEGRDRAFT_76286: hypothetical protein [K03283]
* NAEGRDRAFT_787: hypothetical protein [K03283]
* NAEGRDRAFT_79596: hypothetical protein [K03283]
* NAEGRDRAFT_83205: hypothetical protein [K03283]
* NAEGRDRAFT_30043: hypothetical protein [K09503]
* NAEGRDRAFT_82897: hypothetical protein [K09503]
* NAEGRDRAFT_75584: hypothetical protein [K09518]
* NAEGRDRAFT_29544: hypothetical protein [K04079]
* NAEGRDRAFT_52089: hypothetical protein [K04079]
* NAEGRDRAFT_58729: hypothetical protein [K09562]
* NAEGRDRAFT_47488: hypothetical protein [K13993]
* NAEGRDRAFT_58592: Heat-shock protein [K13993]
* NAEGRDRAFT_63216: hypothetical protein [K13993]
* NAEGRDRAFT_69746: hypothetical protein [K13993]
* NAEGRDRAFT_73871: hypothetical protein [K13993]
* NAEGRDRAFT_77025: hypothetical protein [K13993]
* NAEGRDRAFT_80426: hypothetical protein [K13993]
* NAEGRDRAFT_80814: HSP-20 domain-containing protein [K13993]
* NAEGRDRAFT_3721: hypothetical protein [K13719; EC 3.1.2.-]
* NAEGRDRAFT_80730: hypothetical protein [K13719; EC 3.1.2.-]
* NAEGRDRAFT_80257: WD-40 repeat-containing protein [K14018]
* NAEGRDRAFT_78097: rad23 protein [K10839]
* NAEGRDRAFT_78137: ubiquitin protein [K04523]
* NAEGRDRAFT_78963: peptide N-glycanase [K01456; EC 3.5.1.52]
* NAEGRDRAFT_3523: hypothetical protein [K11863; EC 3.4.22.-]
* NAEGRDRAFT_78496: ubiquitin-protein ligase [K10597; EC 2.3.2.27]
* NAEGRDRAFT_50681: hypothetical protein [K03237]
* NAEGRDRAFT_64673: subtilisin-like serine peptidase [K08653; EC 3.4.21.112]
* NAEGRDRAFT_35326: calpain family cysteine protease domain-containing protein [K01367; EC 3.4.22.52]
* NAEGRDRAFT_74786: hypothetical protein [K10661; EC 2.3.2.27]
* NAEGRDRAFT_77930: UBCc domain-containing protein [K10578; EC 2.3.2.23]
* NAEGRDRAFT_82450: hypothetical protein [K04554; EC 2.3.2.23]
* NAEGRDRAFT_83191: hypothetical protein [K10575; EC 2.3.2.23]
* NAEGRDRAFT_65623: hypothetical protein [K10601; EC 2.3.2.27]
* NAEGRDRAFT_707: hypothetical protein [K14026]
* NAEGRDRAFT_74164: hypothetical protein [K10636; EC 2.3.2.36]
* NAEGRDRAFT_5169: hypothetical protein [K06689; EC 2.3.2.23]
* NAEGRDRAFT_55826: hypothetical protein [K06689; EC 2.3.2.23]
* NAEGRDRAFT_5552: hypothetical protein [K03868; EC 2.3.2.32]
* NAEGRDRAFT_81152: hypothetical protein [K03347]
* NAEGRDRAFT_82963: S-phase kinase-associated protein [K03094]
